Organism: Corynebacterium spheniscorum. Proteins placed by automatic annotation (unreviewed entries).

Sub-pathway: UDP from UMP (UMPK route)
Step 1 of 1: UMP kinase (EC 2.7.4.22). Genes: pyrH (SAMN05660282_00670, A0A1I2R7Z5)
  UMP + ATP = UDP + ADP [RHEA:24400]

Sub-pathway: CTP from UDP
Step 2 of 2: CTP synthase (glutamine hydrolyzing) (EC 6.3.4.2). Genes: pyrG (SAMN05660282_01188, A0A1I2SQ00)
  UTP + L-glutamine + ATP + H2O = CTP + L-glutamate + ADP + phosphate + 2 H(+) [RHEA:26426]
  L-glutamine + H2O = L-glutamate + NH4(+) [RHEA:15889]
  UTP + NH4(+) + ATP = CTP + ADP + phosphate + 2 H(+) [RHEA:16597]

Pathway: CTP biosynthesis via de novo pathway (pyrimidine metabolism) in Corynebacterium spheniscorum.
